MapMan bin: Lipid metabolism > fatty acid metabolism > acetyl-CoA generation > plastidial pyruvate kinase
Species: Chenopodium quinoa
Database: MapMan bin assignment (MapMan store resource 546)
Identifier: 5.1.2.1
Parent bin: Lipid metabolism > fatty acid metabolism > acetyl-CoA generation

Genes assigned to this bin (7):
- aur62011956-ra
- aur62018737-ra
- aur62031459-ra
- aur62021072-ra
- aur62041212-ra
- aur62007261-ra
- aur62032269-ra
